L-lysine biosynthesis via DAP pathway in Ectothiorhodospira mobilis

Class: Amino-acid biosynthesis. Proteins placed by automatic annotation (unreviewed entries).

Sub-pathway: (S)-tetrahydrodipicolinate from L-aspartate
Step 1 of 4: aspartate kinase (EC 2.7.2.4). Genes: SAMN05421721_102159 (A0A1I4PQS4)
  L-aspartate + ATP = 4-phospho-L-aspartate + ADP [RHEA:23776]
Step 2 of 4: aspartate-semialdehyde dehydrogenase (EC 1.2.1.11). Genes: asd (SAMN05421721_12016, A0A1I4SQR9)
  L-aspartate 4-semialdehyde + phosphate + NADP(+) = 4-phospho-L-aspartate + NADPH + H(+) [RHEA:24284]
Step 3 of 4: 4-hydroxy-tetrahydrodipicolinate synthase (EC 4.3.3.7). Genes: dapA (SAMN05421721_11823, A0A1I4SL12)
  L-aspartate 4-semialdehyde + pyruvate = (2S,4S)-4-hydroxy-2,3,4,5-tetrahydrodipicolinate + H2O + H(+) [RHEA:34171]
Step 4 of 4: 4-hydroxy-tetrahydrodipicolinate reductase (EC 1.17.1.8). Genes: dapB (SAMN05421721_10398, A0A1I4Q446)
  (S)-2,3,4,5-tetrahydrodipicolinate + NAD(+) + H2O = (2S,4S)-4-hydroxy-2,3,4,5-tetrahydrodipicolinate + NADH + H(+) [RHEA:35323]
  (S)-2,3,4,5-tetrahydrodipicolinate + NADP(+) + H2O = (2S,4S)-4-hydroxy-2,3,4,5-tetrahydrodipicolinate + NADPH + H(+) [RHEA:35331]

Sub-pathway: LL-2,6-diaminopimelate from (S)-tetrahydrodipicolinate (succinylase route)
Step 1 of 3: 2,3,4,5-tetrahydropyridine-2,6-dicarboxylate N-succinyltransferase (EC 2.3.1.117). Genes: dapD (SAMN05421721_10948, A0A1I4RRM7)
  (S)-2,3,4,5-tetrahydrodipicolinate + succinyl-CoA + H2O = (S)-2-succinylamino-6-oxoheptanedioate + CoA [RHEA:17325]

Sub-pathway: DL-2,6-diaminopimelate from LL-2,6-diaminopimelate
Step 1 of 1: diaminopimelate epimerase (EC 5.1.1.7). Genes: dapF (SAMN05421721_10839, A0A1I4RKM1)
  (2S,6S)-2,6-diaminopimelate = meso-2,6-diaminopimelate [RHEA:15393]

Sub-pathway: L-lysine from DL-2,6-diaminopimelate
Step 1 of 1: diaminopimelate decarboxylase (EC 4.1.1.20). Genes: lysA (SAMN05421721_10852, A0A1I4RL88)
  meso-2,6-diaminopimelate + H(+) = L-lysine + CO2 [RHEA:15101]
